Pathway: Quorum sensing - Aliivibrio fischeri MJ11
KEGG pathway vfm02024
Organism: Aliivibrio fischeri MJ11 (Prokaryotes > Bacteria > other Gammaproteobacteria > Aliivibrio)
Derived from the reference map by orthology, which does not show that the pathway is active here.
Class: Cellular Processes > Cellular community - prokaryotes

[Interactions and regulation (reference wiring, genes placed by orthology)]
- luxS is linked to the complex of VFMJ11_0728 [luxQ] + VFMJ11_0727 [luxP] via AI-2.
- The complex of VFMJ11_0728 [luxQ] + VFMJ11_0727 [luxP] activates VFMJ11_0979 [luxU] by phosphorylation.
- VFMJ11_0979 [luxU] activates VFMJ11_0978 [luxO] by phosphorylation.
- VFMJ11_1119 [ainS] is linked to VFMJ11_1118 [luxN] via N-(3-Hydroxybutanoyl)-L-homoserine lactone.
- VFMJ11_1118 [luxN] activates VFMJ11_0979 [luxU] by phosphorylation.
- VFMJ11_2291 [hapR] induces expression of VFMJ11_A1043 [luxR].
- VFMJ11_A1042 [luxI] is linked to VFMJ11_A1043 [luxR] via N-Acyl-L-homoserine lactone.
- VFMJ11_A1043 [luxR] induces expression of VFMJ11_A1042 [luxI], VFMJ11_A1043 [luxR], VFMJ11_A1039 [luxA], VFMJ11_A1038 [luxB], VFMJ11_A1041 [luxC], VFMJ11_A1040 [luxD], VFMJ11_A1037 [luxE] and VFMJ11_A1036 [luxG].
- luxS is linked to R-THMF (relation type not given).
- VFMJ11_2392 [crp] induces expression of VFMJ11_0293 [zur].

[Genes]
- luxS (VFMJ11_0557): S-ribosylhomocysteinase LuxS [K07173; EC 4.4.1.21]
- VFMJ11_0727: autoinducer 2-binding periplasmic protein LuxP [K10910]
- VFMJ11_0728: autoinducer 2 sensor kinase/phosphatase LuxQ [K10909; EC 2.7.13.3, 3.1.3.-]
- VFMJ11_1119: autoinducer synthase [K13062; EC 2.3.1.184]
- VFMJ11_1118: autoinducer 1 sensor kinase/phosphatase LuxN [K15850; EC 2.7.13.3, 3.1.3.-]
- VFMJ11_0979: LuxU [K10911]
- VFMJ11_0978: transcriptional regulatory protein ZraR [K10912]
- VFMJ11_2436: protein hfq [K03666]
- VFMJ11_2291: LitR, transcriptional regulator [K10913]
- VFMJ11_A1042: autoinducer synthesis protein LuxI [K22954; EC 2.3.1.184]
- VFMJ11_A1043: transcriptional activator protein LuxR [K15852]
- VFMJ11_A1039: alkanal monooxygenase alpha chain (Bacterial luciferasealpha chain) [K00494; EC 1.14.14.3]
- VFMJ11_A1038: alkanal monooxygenase beta chain (Bacterial luciferasebeta chain) [K15854; EC 1.14.14.3]
- VFMJ11_A1041: acyl-CoA reductase [K03400; EC 1.2.1.50]
- VFMJ11_A1040: acyl transferase [K15853; EC 2.3.1.-]
- VFMJ11_A1037: long-chain-fatty-acid--luciferin-component ligase (Acyl-protein synthetase) [K06046; EC 6.2.1.19]
- VFMJ11_A1036: NAD(P)H-flavin reductase [K20256; EC 1.-.-.-]
- trpE (VFMJ11_1115): anthranilate synthase component I [K01657; EC 4.1.3.27]
- VFMJ11_1114: anthranilate synthase component II [K01658; EC 4.1.3.27]
- VFMJ11_0565: 3-deoxy-7-phosphoheptulonate synthase [K01626; EC 2.5.1.54]
- VFMJ11_1324: 3-deoxy-7-phosphoheptulonate synthase [K01626; EC 2.5.1.54]
- VFMJ11_A0433: 3-deoxy-7-phosphoheptulonate synthase [K01626; EC 2.5.1.54]
- VFMJ11_1137: glutamate decarboxylase [K01580; EC 4.1.1.15]
- VFMJ11_A1197: ABC transporter substrate-binding protein [K02055]
- VFMJ11_A1200: ABC transporter permease protein [K02053]
- VFMJ11_A1199: ABC transporter permease protein [K02054]
- VFMJ11_A1201: spermidine/putrescine import ATP-binding protein PotA [K02052]
- VFMJ11_0535: long-chain-fatty-acid--CoA ligase [K01897; EC 6.2.1.3]
- VFMJ11_1834: long-chain-fatty-acid--CoA ligase [K01897; EC 6.2.1.3]
- VFMJ11_2368: long-chain-fatty-acid--CoA ligase [K01897; EC 6.2.1.3]
- VFMJ11_2376: putative long-chain-fatty-acid--CoA ligase family protein [K01897; EC 6.2.1.3]
- VFMJ11_2392: cyclic nucleotide-binding domain protein [K10914]
- VFMJ11_0293: zinc uptake regulation protein [K09823]
- VFMJ11_1267: riboflavin biosynthesis protein ribAB [K01497; EC 3.5.4.25]
- ribD (VFMJ11_0720): riboflavin biosynthesis protein RibD [K11752; EC 3.5.4.26, 1.1.1.193]
- VFMJ11_1707: periplasmic oligopeptide-binding protein [K15580]
- VFMJ11_1706: oligopeptide transport system permease protein OppB [K15581]
- VFMJ11_1705: oligopeptide transport system permease protein OppC [K15582]
- VFMJ11_1704: oligopeptide transport ATP-binding protein OppD [K15583]
- VFMJ11_1703: oligopeptide transport ATP-binding protein OppF [K10823]
- VFMJ11_0700: oligopeptide-binding protein OppA [K02035]
- VFMJ11_2247: chitooligosaccharide-binding protein [K02035]
- VFMJ11_2644: dipeptide-binding protein [K02035]
- VFMJ11_0699: oligopeptide transport system permease protein OppB [K02033]
- VFMJ11_2248: chitooligosaccharide transport system permease protein [K02033]
- VFMJ11_2643: dipeptide transport system permease protein DppB [K02033]
- VFMJ11_0698: oligopeptide transport system permease protein OppC [K02034]
- VFMJ11_2249: chitooligosaccharide transport system permease protein [K02034]
- VFMJ11_2642: dipeptide transport system permease protein DppC [K02034]
- VFMJ11_0697: oligopeptide transport ATP-binding protein OppD [K02031]
- VFMJ11_0711: dipeptide transport ATP-binding protein DppD [K02031]
- VFMJ11_2250: dipeptide transport ATP-binding protein DppD [K02031]
- VFMJ11_2645: glutathione import ATP-binding protein GsiA [K02031]
- VFMJ11_A0233: oligopeptide transport ATP-binding protein OppD [K02031]
- VFMJ11_0695: NikE [K02032]
- VFMJ11_0712: oligopeptide transport ATP-binding protein AppF [K02032]
- VFMJ11_2251: oligopeptide transport ATP-binding protein AppF [K02032]
- VFMJ11_A0232: glutathione import ATP-binding protein GsiA [K02032]
- VFMJ11_0003: inner membrane protein OxaA [K03217]
- VFMJ11_2536: preprotein translocase subunit SecE [K03073]
- VFMJ11_0482: translocase [K03075]
- secY (VFMJ11_0245): preprotein translocase, SecY subunit [K03076]
- yajC (VFMJ11_2102): preprotein translocase, YajC subunit [K03210]
- secA (VFMJ11_2306): preprotein translocase, SecA subunit [K03070; EC 7.4.2.8]
- VFMJ11_2576: cell division protein FtsY [K03110]
- secB (VFMJ11_2470): protein-export chaperone SecB [K03071]
- ffh (VFMJ11_0560): signal recognition particle protein [K03106; EC 3.6.5.4]
